Acetyl-CoA biosynthesis in Umbelopsis isabellina

Class: Metabolic intermediate biosynthesis. Proteins placed by automatic annotation (unreviewed entries).

Sub-pathway: acetyl-CoA from acetate
Step 1 of 2: acetate kinase (EC 2.7.2.1). Genes: INT43_009042 (A0A8H7U6M7)
  acetate + ATP = acetyl phosphate + ADP [RHEA:11352]
